# Progressive Familial Intrahepatic Cholestasis 13

Organism: Mus musculus
Source: Rat Genome Database disease ontology annotations
Evidence codes: ISO sequence orthology

An autosomal recessive ciliopathy characterized by onset of progressive liver dysfunction due to intrahepatic and biliary cholestasis. Caused by homozygous mutation in the PSKH1 gene in chromosome 16q22.

Genes annotated directly (1):
- Pskh1 (protein serine kinase H1): ISO from OMIM; ISO from ClinVar PMID:25741868

Identifier: DOID:9009191
Synonyms: Maddirevula-Shagrani-Ji syndrome; PFIC13
Parent terms: is a progressive familial intrahepatic cholestasis
